A KEGG organism pathway
Organism: Ovis aries (sheep) (Eukaryotes > Animals > Mammals > Artiodactyla)
Genes are placed on KEGG's reference pathway by orthology. The organism may not use every step.

Interactions and regulation (reference wiring, genes placed by orthology):
- APAF1 activates CASP9.
- CASP9 activates CASP3.
- CASP1 activates BID.
- TARDBP/101120470 [TARDBP] inhibits ND1 group (ND1, ND2, ND3, ND4, ND4L, ND5, ND6, NDUFV1, NDUFV2, NDUFV3, NDUFA2, NDUFA3, NDUFA5, NDUFA6, NDUFA7, NDUFA8, NDUFA9, NDUFA10, NDUFAB1, NDUFA11, NDUFA12, NDUFA13, NDUFB1, NDUFB2, NDUFB3, NDUFB4, NDUFB5, NDUFB6, NDUFB7, NDUFB8, NDUFB9, NDUFB10, NDUFB11, NDUFS1, NDUFS2, NDUFS3, NDUFS4, NDUFS5, NDUFS6, NDUFS7, NDUFS8, NDUFC1, NDUFC2, 121815982 [NDUFA1], 101114379 [NDUFA5], 101116843 [NDUFAB1], 114115567 [NDUFB1], 114112897 [NDUFC1]).
- BCL2L1/101106158 [BCL2L1]/105610887 [BCL2L1] has lost its interaction with 101104844 [CYC] group (101104844 [CYC], 101107359 [CYC], 101110611 [CYC], 101111101 [CYC], 101113375 [CYC], 101117527 [CYC], 101118037 [CYC], 101123328 [CYC], 105602596 [CYC], 105603035 [CYC], 106990092 [CYC], 106990363 [CYC], 114108777 [CYC], 114113248 [CYC], 114115222 [CYC], 114115598 [CYC], 114115604 [CYC], 114115652 [CYC], 114117847 [CYC]).
- 101104844 [CYC] group activates CASP9.
- BAX indirectly activates 101104844 [CYC] group.
- BAD indirectly activates 101104844 [CYC] group.
- BCL2 binds SOD1/101115136 [SOD1].
- SOD1/101115136 [SOD1] activates Superoxide/Hydrogen peroxide/Peroxynitrite.
- SOD1/101115136 [SOD1] inhibits BCL2, TOMM40L/TOMM40 and VDAC1.
- SOD1/101115136 [SOD1] indirectly inhibits SDHA group (SDHA, SDHB, SDHC, SDHD, 780442 [SDHD], 780772 [SDHD]) and COX3 group (COX3, COX1, COX2, COX5A, 101117799 [COX5A], 114117785 [COX7A], 101108109 [COX7B], 114114909 [COX7C], 121817046 [COX8]).
- Superoxide/Hydrogen peroxide/Peroxynitrite inhibits SLC1A2.
- BCL2 has lost its interaction with 101104844 [CYC] group.
- ALS2 binds RAC1.
- ALS2 has lost its interaction with RAB5A.
- NOS2 activates Nitric oxide.
- PINK1 activates PRKN.
- The complex of TBK1 + TANK/101104288 [TANK] activates SMCR8 by phosphorylation.
- The complex of TBK1 + TANK/101104288 [TANK] has lost its interaction with OPTN and SQSTM1.
- SQSTM1 has lost its interaction with MAP1LC3B group (MAP1LC3B, MAP1LC3A, MAP1LC3C, 105604794 [MAP1LC]).
- OPTN has lost its interaction with MAP1LC3B group.
- MTOR inhibits the complex of ULK1/ULK2 + ATG13 + RB1CC1 + ATG101 by phosphorylation.
- The complex of C9orf72 + WDR41 + SMCR8 activates RAB8A/RAB39B.
- RAB1A has lost its interaction with C9orf72.
- C9orf72 has lost its interaction with the complex of ULK1/ULK2 + ATG13 + RB1CC1 + ATG101.
- AMBRA1 activates the complex of BECN1/BECN2 + PIK3R4 + NRBF2 + PIK3C3 + ATG14 by phosphorylation.
- The complex of BECN1/BECN2 + PIK3R4 + NRBF2 + PIK3C3 + ATG14 activates 1-Phosphatidyl-1D-myo-inositol 3-phosphate.
- 1-Phosphatidyl-1D-myo-inositol 3-phosphate activates WIPI1/WIPI2.
- ATG2A/ATG2B binds WIPI1/WIPI2.
- SOD1/101115136 [SOD1] inhibits the complex of PSMA6 group (PSMA6, PSMA2, PSMA4, PSMA8, PSMA7, PSMA5, PSMA1, PSMA3, PSMB6, PSMB7, PSMB3, PSMB2, PSMB5, PSMB1, PSMB4, 101119057 [PSMB6]) + PSMC2 group (PSMC2, PSMC1, PSMC4, PSMC6, PSMC3, PSMC5, PSMD2, PSMD1, PSMD3, PSMD9, PSMD12, PSMD11, PSMD6, PSMD7, PSMD13, PSMD4, PSMD14, PSMD8, ADRM1) by phosphorylation.
- SOD1/101115136 [SOD1] has lost its interaction with PPP3CB group (PPP3CB, PPP3CC, PPP3CA, PPP3R2, PPP3R1).
- SOD1/101115136 [SOD1] inhibits DERL1.
- PPP3CB group has lost its interaction with TARDBP/101120470 [TARDBP].
- TARDBP/101120470 [TARDBP] indirectly inhibits the complex of PSMA6 group + PSMC2 group.
- The complex of ULK1/ULK2 + ATG13 + ATG101 activates the complex of BECN1/BECN2 + PIK3R4 + NRBF2 + PIK3C3 + ATG14 by phosphorylation.
- NCBP1 binds RNA.
- NXF1 group (NXF1, 101116890 [NXF], 101120992 [NXF], 101123536 [NXF], 105601901 [NXF]) binds RNA.
- ALYREF binds RNA.
- NXT1 group (NXT1, NXT2, 101109079 [NXT1_2], 105604278 [NXT1_2]) binds RNA.
- SRSF3/SRSF7 binds RNA.
- The complex of PRKN + HDAC6 activates TARDBP/101120470 [TARDBP] by ubiquitination.
- TARDBP/101120470 [TARDBP] has lost its interaction with RNA.
- FUS has lost its interaction with RNA.
- ATXN2L/ATXN2 has lost its interaction with RNA.
- HNRNPA3 group (HNRNPA3, HNRNPA2B1, 101104501 [HNRNPA1_3], 101114597 [HNRNPA1_3], 101115685 [HNRNPA1_3], 101103383 [HNRNPA2B1], 101108009 [HNRNPA2B1], 101123446 [HNRNPA2B1], 101123501 [HNRNPA2B1], 105609437 [HNRNPA2B1]) has lost its interaction with RNA.
- L-Glutamate activates GRIA1 group (GRIA1, GRIA2, GRIN1, GRIN2A, GRIN2B, GRIN2C, GRIN2D).
- SOD1/101115136 [SOD1] inhibits HSPA5 by phosphorylation.
- HSPA5 inhibits ATF6, ERN1 and EIF2AK3 by phosphorylation.
- ERN1 activates XBP1 and TRAF2.
- TRAF2 activates MAP3K5.
- ATF6 induces expression of DDIT3.
- EIF2AK3 activates EIF2S1/101102204 [EIF2S1]/105603981 [EIF2S1].
- EIF2S1/101102204 [EIF2S1]/105603981 [EIF2S1] activates ATF4.
- ATF4 induces expression of DDIT3.
- CHCHD10 has lost its interaction with TARDBP/101120470 [TARDBP].
- VAPB inhibits ATF6 by phosphorylation.
- TNF activates TNFRSF1A/TNFRSF1B.
- TNFRSF1A/TNFRSF1B activates DAXX.
- DAXX activates MAP3K5.
- MAP3K5 activates MAP2K3 and MAP2K6 by phosphorylation.
- MAP2K6 activates MAPK13 group (MAPK13, MAPK14, MAPK12, MAPK11) by phosphorylation.
- MAPK13 group phosphorylates NEFL, NEFM and NEFH.
- NEFH inhibits KIF5B group (KIF5B, KIF5C, KIF5A, KLC1, KLC2, KLC4, KLC3).
- NEFM inhibits KIF5B group.
- NEFL inhibits KIF5B group.
- MAP2K3 activates MAPK13 group by phosphorylation.
- NOS1 activates Nitric oxide.
- NRG1 group (NRG1, NRG2, NRG3, NRG4) has lost its interaction with ERBB4.
- Copper activates SOD1/101115136 [SOD1].
- SOD1/101115136 [SOD1] activates Hydrogen peroxide.
- GPX1 group (GPX1, GPX5, GPX6, GPX3, GPX2, GPX7, GPX8) activates H2O.
- CAT activates H2O.
- SOD1/101115136 [SOD1] activates Hydroxyl radical.
- Hydroxyl radical inhibits NEFL, NEFM and NEFH.
- SOD1/101115136 [SOD1] inhibits NEFL.
- PRPH binds NEFL, NEFM and NEFH.
- SOD1/101115136 [SOD1] inhibits the complex of HAP1 + DCTN1 group (DCTN1, DCTN2, DCTN4, DCTN5, DCTN6, ACTR1A, ACTR1B, ACTR10) + DNAH5 group (DNAH5, DNAH2, DNAH14, DNAH8, DNAH12, DNAH1, DNAH17, DNAH3, DNAH9, DNAH7, DNAH11, DNAH10, DNAH6, DNALI1, DNAI1, DNAI2, DNAL1, DNAL4).

Genes:
- SDHA (100036762): succinate dehydrogenase [ubiquinone] flavoprotein subunit, mitochondrial [K00234; EC 1.3.5.1]
- SDHB (101108729): succinate dehydrogenase [ubiquinone] iron-sulfur subunit, mitochondrial isoform X3 [K00235; EC 1.3.5.1]
- SDHC (101105616): succinate dehydrogenase cytochrome b560 subunit, mitochondrial [K00236]
- SDHD (101111485): succinate dehydrogenase [ubiquinone] cytochrome b small subunit, mitochondrial isoform X1 [K00237]
- 780442: succinate dehydrogenase (ubiquinone) membrane anchor subunit [K00237]
- 780772: succinate dehydrogenase (ubiquinone) membrane anchor subunit [K00237]
- 101113001: cytochrome b-c1 complex subunit Rieske, mitochondrial [K00411; EC 7.1.1.8]
- CYTB (808260): ubiquinol-cytochrome c reductase cytochrome b subunit [K00412]
- 101113599: ubiquinol-cytochrome c reductase cytochrome c1 subunit [K00413]
- 101110095: ubiquinol-cytochrome c reductase core subunit 1 [K00414]
- 101102527: ubiquinol-cytochrome c reductase core subunit 2 [K00415]
- UQCRH (100270719): ubiquinol-cytochrome c reductase subunit 6 [K00416]
- 101115589: ubiquinol-cytochrome c reductase subunit 6 [K00416]
- 101108663: ubiquinol-cytochrome c reductase subunit 7 [K00417]
- 101121420: ubiquinol-cytochrome c reductase subunit 8 [K00418]
- 101108778: ubiquinol-cytochrome c reductase subunit 9 [K00419]
- GPX1 (100820742): glutathione peroxidase 1 [K00432; EC 1.11.1.9]
- GPX5 (100913163): epididymal secretory glutathione peroxidase precursor [K00432; EC 1.11.1.9]
- GPX6 (101104098): glutathione peroxidase 6 [K00432; EC 1.11.1.9]
- GPX3 (101104397): glutathione peroxidase 3 [K00432; EC 1.11.1.9]
- GPX2 (101110596): glutathione peroxidase 2 [K00432; EC 1.11.1.9]
- GPX7 (101115673): glutathione peroxidase 7 [K00432; EC 1.11.1.9]
- GPX8 (101116602): probable glutathione peroxidase 8 isoform X1 [K00432; EC 1.11.1.9]
- PIK3C3 (101105709): phosphatidylinositol 3-kinase catalytic subunit type 3 isoform X2 [K00914; EC 2.7.1.137]
- CASP1 (101117013): caspase-1 isoform X1 [K01370; EC 3.4.22.36]
- APAF1 (100135699): apoptotic protease-activating factor 1 isoform X2 [K02084]
- ATP8 (808253): F-type H+-transporting ATPase subunit 8 [K02125]
- ATP6 (808254): F-type H+-transporting ATPase subunit a [K02126]
- ATP5PB (101114570): F-type H+-transporting ATPase subunit b [K02127]
- 114118339: F-type H+-transporting ATPase subunit b [K02127]
- ATP5MC3 (101108285): F-type H+-transporting ATPase subunit c [K02128]
- 105615318: F-type H+-transporting ATPase subunit c [K02128]
- 114112591: F-type H+-transporting ATPase subunit c [K02128]
- ATP5MC1 (443410): F-type H+-transporting ATPase subunit c [K02128]
- ATP5MC2 (443542): F-type H+-transporting ATPase subunit c [K02128]
- ATP5PF (101113030): F-type H+-transporting ATPase subunit 6 [K02131]
- ATP5F1A (101111413): F-type H+-transporting ATPase subunit alpha [K02132]
- 101119460: F-type H+-transporting ATPase subunit alpha [K02132]
- ATP5F1B (101106318): ATP synthase subunit beta, mitochondrial [K02133; EC 7.1.2.2]
- ATP5F1D (101117502): F-type H+-transporting ATPase subunit delta [K02134]
- ATP5F1E (105606223): F-type H+-transporting ATPase subunit epsilon [K02135]
- 114113047: F-type H+-transporting ATPase subunit epsilon [K02135]
- ATP5F1C (101115299): F-type H+-transporting ATPase subunit gamma [K02136]
- ATP5PO (100305130): F-type H+-transporting ATPase subunit O [K02137]
- ATP5PD (100217408): F-type H+-transporting ATPase subunit d [K02138]
- 105603365: F-type H+-transporting ATPase subunit d [K02138]
- BAD (780444): bcl2-associated agonist of cell death [K02158]
- BAX (443059): apoptosis regulator BAX isoform X1 [K02159]
- BCL2 (101119602): apoptosis regulator Bcl-2 isoform X1 [K02161]
- CASP3 (443031): caspase-3 isoform X1 [K02187; EC 3.4.22.56]
- COX1 (808251): cytochrome c oxidase subunit I [K02256; EC 7.1.1.9]
- COX2 (808252): cytochrome c oxidase subunit 2 [K02261]
- COX3 (808261): cytochrome c oxidase subunit 3 [K02262]
- COX5A (100170667): cytochrome c oxidase subunit 5a [K02264]
- 101117799: cytochrome c oxidase subunit 5a [K02264]
- 114117785: cytochrome c oxidase subunit 7A2, mitochondrial-like [K02270]
- 101108109: cytochrome c oxidase subunit 7B, mitochondrial-like [K02271]
- 114114909: cytochrome c oxidase subunit 7C, mitochondrial [K02272]
- 121817046: cytochrome c oxidase subunit 8C, mitochondrial [K02273]
- DAXX (100505403): death domain-associated protein 6 [K02308]
- PSMA1 (101118048): proteasome subunit alpha type-1 [K02725; EC 3.4.25.1]
- PSMA2 (101119978): proteasome subunit alpha type-2 [K02726; EC 3.4.25.1]
- PSMA3 (100381249): proteasome subunit alpha type-3 isoform X2 [K02727; EC 3.4.25.1]
- PSMA4 (101122816): proteasome subunit alpha type-4 [K02728; EC 3.4.25.1]
- PSMA5 (101104946): proteasome subunit alpha type-5 [K02729; EC 3.4.25.1]
- PSMA6 (100192424): proteasome subunit alpha type-6 [K02730; EC 3.4.25.1]
- PSMA8 (101117634): proteasome subunit alpha-type 8 isoform X2 [K02731; EC 3.4.25.1]
- PSMA7 (101121959): proteasome subunit alpha type-7 [K02731; EC 3.4.25.1]
- PSMB1 (101116408): proteasome subunit beta type-1 [K02732; EC 3.4.25.1]
- PSMB2 (101110188): proteasome subunit beta type-2 [K02734; EC 3.4.25.1]
- PSMB3 (101120589): proteasome subunit beta type-3 [K02735; EC 3.4.25.1]
- PSMB4 (101116188): proteasome subunit beta type-4 [K02736; EC 3.4.25.1]
- PSMB5 (101123468): proteasome subunit beta type-5 [K02737; EC 3.4.25.1]
- PSMB6 (101110950): proteasome subunit beta type-6 isoform X1 [K02738; EC 3.4.25.1]
- 101119057: proteasome subunit beta type-6-like [K02738; EC 3.4.25.1]
- PSMB7 (100135690): proteasome subunit beta type-7 [K02739; EC 3.4.25.1]
- PSMD2 (101120791): 26S proteasome non-ATPase regulatory subunit 2 [K03028]
- PSMD4 (100101235): 26S proteasome non-ATPase regulatory subunit 4 [K03029]
- PSMD14 (101108368): 26S proteasome non-ATPase regulatory subunit 14 isoform X1 [K03030]
- PSMD8 (101111572): 26S proteasome non-ATPase regulatory subunit 8 [K03031]
- PSMD1 (101122259): 26S proteasome non-ATPase regulatory subunit 1 isoform X2 [K03032]
- PSMD3 (101105833): 26S proteasome non-ATPase regulatory subunit 3 isoform X2 [K03033]
- PSMD12 (101107714): 26S proteasome non-ATPase regulatory subunit 12 [K03035]
- PSMD11 (101121105): 26S proteasome non-ATPase regulatory subunit 11 [K03036]
- PSMD6 (101119337): 26S proteasome non-ATPase regulatory subunit 6 isoform X1 [K03037]
- PSMD7 (101122881): 26S proteasome non-ATPase regulatory subunit 7 [K03038]
- PSMD13 (101104945): 26S proteasome non-ATPase regulatory subunit 13 isoform X2 [K03039]
- PSMC2 (101119977): 26S proteasome regulatory subunit 7 [K03061]
- PSMC1 (101120165): 26S proteasome regulatory subunit 4 isoform X1 [K03062]
- PSMC4 (101117608): 26S proteasome regulatory subunit 6B isoform X2 [K03063]
- PSMC6 (101116401): 26S proteasome regulatory subunit 10B isoform X2 [K03064]
- PSMC3 (101117873): 26S proteasome regulatory subunit 6A [K03065]
- PSMC5 (101104076): 26S proteasome regulatory subunit 8 [K03066]
- TNF (443540): tumor necrosis factor [K03156]
- TNFRSF1A (100135698): tumor necrosis factor receptor superfamily member 1A precursor [K03158]
- TRAF2 (101105235): TNF receptor-associated factor 2 [K03173; EC 2.3.2.27]
- 101102204: translation initiation factor 2 subunit 1 [K03237]
- EIF2S1 (101113414): eukaryotic translation initiation factor 2 subunit 1 [K03237]
- 105603981: translation initiation factor 2 subunit 1 [K03237]
- CAT (100307035): catalase isoform X2 [K03781; EC 1.11.1.6]
- ND1 (808249): NADH dehydrogenase subunit 1 [K03878; EC 7.1.1.2]
- ND2 (808250): NADH dehydrogenase subunit 2 [K03879; EC 7.1.1.2]
- ND3 (808255): NADH dehydrogenase subunit 3 [K03880; EC 7.1.1.2]
- ND4 (808257): NADH dehydrogenase subunit 4 [K03881; EC 7.1.1.2]
- ND4L (808256): NADH dehydrogenase subunit 4L [K03882; EC 7.1.1.2]
- ND5 (808258): NADH dehydrogenase subunit 5 [K03883; EC 7.1.1.2]
- ND6 (808259): NADH dehydrogenase subunit 6 [K03884; EC 7.1.1.2]
- NDUFS1 (101115434): NADH-ubiquinone oxidoreductase 75 kDa subunit, mitochondrial [K03934; EC 7.1.1.2]
- NDUFS2 (101104108): NADH dehydrogenase [ubiquinone] iron-sulfur protein 2, mitochondrial [K03935; EC 7.1.1.2]
- NDUFS3 (101118985): NADH dehydrogenase [ubiquinone] iron-sulfur protein 3, mitochondrial [K03936; EC 7.1.1.2]
- NDUFS4 (101118899): NADH dehydrogenase (ubiquinone) Fe-S protein 4 [K03937]
- NDUFS5 (101118232): NADH dehydrogenase (ubiquinone) Fe-S protein 5 [K03938]
- NDUFS6 (101111395): NADH dehydrogenase (ubiquinone) Fe-S protein 6 [K03939]
- NDUFS7 (101114702): NADH dehydrogenase [ubiquinone] iron-sulfur protein 7, mitochondrial isoform X6 [K03940; EC 7.1.1.2]
- NDUFS8 (101112935): NADH dehydrogenase [ubiquinone] iron-sulfur protein 8, mitochondrial isoform X1 [K03941; EC 7.1.1.2]
- NDUFV1 (101121129): NADH dehydrogenase [ubiquinone] flavoprotein 1, mitochondrial [K03942; EC 7.1.1.2]
- NDUFV2 (101103690): NADH dehydrogenase [ubiquinone] flavoprotein 2, mitochondrial [K03943; EC 7.1.1.2]
- NDUFV3 (101105620): NADH dehydrogenase (ubiquinone) flavoprotein 3 [K03944]
- 121815982: NADH dehydrogenase [ubiquinone] 1 alpha subcomplex subunit 1 [K03945]
- NDUFA2 (101119470): NADH dehydrogenase (ubiquinone) 1 alpha subcomplex subunit 2 [K03946]
- NDUFA3 (101103257): NADH dehydrogenase (ubiquinone) 1 alpha subcomplex subunit 3 [K03947]
- 101114379: NADH dehydrogenase (ubiquinone) 1 alpha subcomplex subunit 5 [K03949]
- NDUFA5 (101123463): NADH dehydrogenase (ubiquinone) 1 alpha subcomplex subunit 5 [K03949]
- NDUFA6 (101114007): NADH dehydrogenase (ubiquinone) 1 alpha subcomplex subunit 6 [K03950]
- NDUFA7 (101103062): NADH dehydrogenase (ubiquinone) 1 alpha subcomplex subunit 7 [K03951]
- NDUFA8 (101114253): NADH dehydrogenase (ubiquinone) 1 alpha subcomplex subunit 8 [K03952]
- NDUFA9 (101115781): NADH dehydrogenase (ubiquinone) 1 alpha subcomplex subunit 9 [K03953]
- NDUFA10 (101122393): NADH dehydrogenase (ubiquinone) 1 alpha subcomplex subunit 10 [K03954]
- NDUFAB1 (101115773): NADH dehydrogenase (ubiquinone) 1 alpha/beta subcomplex 1, acyl-carrier protein [K03955]
- 101116843: NADH dehydrogenase (ubiquinone) 1 alpha/beta subcomplex 1, acyl-carrier protein [K03955]
- NDUFA11 (101108484): NADH dehydrogenase (ubiquinone) 1 alpha subcomplex subunit 11 [K03956]
- NDUFB1 (101113437): NADH dehydrogenase (ubiquinone) 1 beta subcomplex subunit 1 [K03957]
- 114115567: NADH dehydrogenase (ubiquinone) 1 beta subcomplex subunit 1 [K03957]
- NDUFB2 (101107189): NADH dehydrogenase (ubiquinone) 1 beta subcomplex subunit 2 [K03958]
- NDUFB3 (101106662): NADH dehydrogenase (ubiquinone) 1 beta subcomplex subunit 3 [K03959]
- NDUFB4 (101108353): NADH dehydrogenase (ubiquinone) 1 beta subcomplex subunit 4 [K03960]
- NDUFB5 (101108008): NADH dehydrogenase (ubiquinone) 1 beta subcomplex subunit 5 [K03961]
- NDUFB6 (100462693): NADH dehydrogenase (ubiquinone) 1 beta subcomplex subunit 6 [K03962]
- NDUFB7 (101121851): NADH dehydrogenase (ubiquinone) 1 beta subcomplex subunit 7 [K03963]
- NDUFB8 (100415906): NADH dehydrogenase (ubiquinone) 1 beta subcomplex subunit 8 [K03964]
- NDUFB9 (101106179): NADH dehydrogenase (ubiquinone) 1 beta subcomplex subunit 9 [K03965]
- NDUFB10 (101112370): NADH dehydrogenase (ubiquinone) 1 beta subcomplex subunit 10 [K03966]
- NDUFC1 (101116510): NADH dehydrogenase (ubiquinone) 1 subunit C1 [K03967]
- 114112897: NADH dehydrogenase (ubiquinone) 1 subunit C1 [K03967]
- NDUFC2 (101109923): NADH dehydrogenase (ubiquinone) 1 subunit C2 [K03968]
- PPP3CB (101108104): serine/threonine-protein phosphatase 2B catalytic subunit beta isoform isoform X2 [K04348; EC 3.1.3.16]
- PPP3CC (101115429): serine/threonine-protein phosphatase 2B catalytic subunit gamma isoform isoform X4 [K04348; EC 3.1.3.16]
- PPP3CA (101122602): protein phosphatase 3 catalytic subunit alpha isoform X1 [K04348; EC 3.1.3.16]
- ATF4 (100216465): cyclic AMP-dependent transcription factor ATF-4 [K04374]
- RAC1 (100101233): ras-related C3 botulinum toxin substrate 1 [K04392]
- CASP9 (101110953): caspase-9 isoform X2 [K04399; EC 3.4.22.62]
- MAP3K5 (101121018): mitogen-activated protein kinase kinase kinase 5 isoform X2 [K04426; EC 2.7.11.25]
- MAP2K3 (101122959): dual specificity mitogen-activated protein kinase kinase 3 [K04432; EC 2.7.12.2]
- MAP2K6 (101115047): dual specificity mitogen-activated protein kinase kinase 6 isoform X1 [K04433; EC 2.7.12.2]
- MAPK13 (100194428): mitogen-activated protein kinase 13 [K04441; EC 2.7.11.24]
- MAPK14 (100217411): mitogen-activated protein kinase 14 [K04441; EC 2.7.11.24]
- MAPK12 (101115956): mitogen-activated protein kinase 12 isoform X1 [K04441; EC 2.7.11.24]
- MAPK11 (101116223): mitogen-activated protein kinase 11 isoform X2 [K04441; EC 2.7.11.24]
- TP53 (443421): cellular tumor antigen p53 [K04451]
- DDIT3 (132657128): DNA damage-inducible transcript 3 protein [K04452]
- UBQLN1 (100302096): ubiquilin [K04523]
- UBQLN4 (101107407): ubiquilin [K04523]
- UBQLN2 (101114677): ubiquilin [K04523]
- UBQLN3 (101120438): ubiquilin [K04523]
- PRKN (101113503): E3 ubiquitin-protein ligase parkin isoform X1 [K04556; EC 2.3.2.31]
- SOD1 (100270717): superoxide dismutase [Cu-Zn] [K04565; EC 1.15.1.1]
- 101115136: superoxide dismutase, Cu-Zn family [K04565; EC 1.15.1.1]
- CCS (100846985): copper chaperone for superoxide dismutase [K04569]
- 101106158: bcl-2-like protein 1 [K04570]
- 105610887: LOW QUALITY PROTEIN: bcl-2-like protein 1 [K04570]
- BCL2L1 (443061): bcl-2-like protein 1 [K04570]
- NEFL (101119539): neurofilament light polypeptide [K04572]
- NEFM (101112452): neurofilament medium polypeptide isoform X1 [K04573]
- NEFH (101107472): neurofilament heavy polypeptide [K04574]
- ALS2 (101109592): amyotrophic lateral sclerosis 2 protein [K04575]
- HAP1 (121820619): LOW QUALITY PROTEIN: huntingtin-associated protein 1 [K04647]
- DCTN1 (101116037): dynactin subunit 1 isoform X1 [K04648]
- BID (101117837): BH3-interacting domain death agonist isoform X2 [K04726]
- ITPR3 (114109674): inositol 1,4,5-trisphosphate receptor type 3 isoform X2 [K04960]
- ERBB4 (101103044): receptor tyrosine-protein kinase erbB-4 isoform X1 [K05085; EC 2.7.10.1]
- TNFRSF1B (100240715): tumor necrosis factor receptor superfamily member 1B [K05141]
- GRIA1 (443271): glutamate receptor 1 isoform X3 [K05197]
- GRIA2 (443272): glutamate receptor 2 isoform X1 [K05198]
- GRIN1 (443281): glutamate receptor ionotropic, NMDA 1 isoform X9 [K05208]
- GRIN2A (101106989): glutamate receptor ionotropic, NMDA 2A [K05209]
- GRIN2B (101118179): glutamate receptor ionotropic, NMDA 2B [K05210]
- GRIN2C (101102915): glutamate receptor ionotropic, NMDA 2C isoform X2 [K05211]
- GRIN2D (101105943): glutamate receptor ionotropic, NMDA 2D isoform X2 [K05212]
- TBK1 (101110830): serine/threonine-protein kinase TBK1 [K05410; EC 2.7.11.10]
- NRG1 (678677): pro-neuregulin-1, membrane-bound isoform isoform X4 [K05455]
- NRG2 (101121348): pro-neuregulin-2, membrane-bound isoform isoform X1 [K05456]
- NRG3 (101112537): pro-neuregulin-3, membrane-bound isoform isoform X4 [K05457]
- NRG4 (105603144): pro-neuregulin-4, membrane-bound isoform [K05458]
- SLC1A2 (443247): excitatory amino acid transporter 2 isoform X1 [K05613]
- PINK1 (101102131): serine/threonine-protein kinase PINK1, mitochondrial isoform X1 [K05688; EC 2.7.11.1]
- ACTB (443052): actin, cytoplasmic 1 [K05692]
- ACTG1 (443340): actin, cytoplasmic 2 [K05692]
- PFN4 (101106504): profilin-4 [K05759]
- PFN1 (101109371): profilin-1 [K05759]
- 101111342: profilin-2-like [K05759]
- PFN3 (101122691): profilin-3 [K05759]
- PFN2 (105613048): profilin-2 isoform X3 [K05759]
- 105615377: profilin-1-like [K05759]
- VDAC1 (100145866): voltage-dependent anion-selective channel protein 1 [K05862]
- PPP3R2 (101120802): calcineurin subunit B type 2 [K06268]
- PPP3R1 (114108765): calcineurin subunit B type 1 [K06268]
- ADRM1 (101112587): proteasomal ubiquitin receptor ADRM1 [K06691]
- PSMD9 (101122384): 26S proteasome non-ATPase regulatory subunit 9 [K06693]
- MTOR (100271659): serine/threonine-protein kinase mTOR [K07203; EC 2.7.11.1]
- TUBA4A (100302357): tubulin alpha-4A chain [K07374]
- TUBAL3 (101107301): tubulin alpha chain-like 3 isoform X1 [K07374]
- 101108295: LOW QUALITY PROTEIN: tubulin alpha-3 chain [K07374]
- 101116286: tubulin alpha-1D chain [K07374]
- 101118307: tubulin alpha-3 chain isoform X1 [K07374]
- TUBA8 (101118605): tubulin alpha-8 chain [K07374]
- 101119975: tubulin alpha-1A chain isoform X1 [K07374]
- 101120326: tubulin alpha-1B chain [K07374]
- 105614728: tubulin alpha-1C chain isoform X1 [K07374]
- 106990101: tubulin alpha-1B chain isoform X1 [K07374]
- 114113987: tubulin alpha-1C chain-like isoform X1 [K07374]
- TUBB (100303606): tubulin beta chain [K07375]
- TUBB6 (101106224): tubulin beta-6 chain [K07375]
- TUBB4B (101109608): tubulin beta-4B chain [K07375]
- TUBB1 (101115144): tubulin beta-1 chain [K07375]
- TUBB2B (101122475): tubulin beta-2B chain [K07375]
- 101122734: tubulin beta-2A chain [K07375]
- TUBB4A (105609865): tubulin beta-4A chain [K07375]
- PRPH (101102221): peripherin isoform X2 [K07607]
- RAB1A (100302065): ras-related protein Rab-1A [K07874]
- RAB5A (100302084): ras-related protein Rab-5A [K07887]
- RAB8A (100302063): ras-related protein Rab-8A [K07901]
- RAB39B (101105306): ras-related protein Rab-39B [K07925]
- ULK2 (101108239): serine/threonine-protein kinase ULK2 isoform X3 [K08269; EC 2.7.11.1]
- ATG13 (101115063): autophagy-related protein 13 isoform X7 [K08331]
- PIK3R4 (101111156): LOW QUALITY PROTEIN: phosphoinositide 3-kinase regulatory subunit 4 [K08333; EC 2.7.11.1]
- BECN1 (100913170): beclin-1 isoform X1 [K08334]
- BECN2 (101108148): beclin-2 [K08334]
- 101104844: cytochrome c-like [K08738]
- 101107359: cytochrome c [K08738]
- 101110611: cytochrome c-like [K08738]
- 101111101: cytochrome c-like [K08738]
- 101113375: cytochrome c-like [K08738]
- 101117527: cytochrome c [K08738]
- 101118037: cytochrome c-like [K08738]
- 101123328: cytochrome c-like [K08738]
- 105602596: cytochrome c-like [K08738]
- 105603035: cytochrome c-like [K08738]
- 106990092: cytochrome c [K08738]
- 106990363: cytochrome c-like [K08738]
- 114108777: cytochrome c [K08738]
- 114113248: cytochrome c-like [K08738]
- 114115222: cytochrome c [K08738]
- 114115598: cytochrome c-like [K08738]
- 114115604: cytochrome c-like [K08738]
- 114115652: cytochrome c-like [K08738]
- 114117847: cytochrome c-like [K08738]
- ERN1 (101102746): serine/threonine-protein kinase/endoribonuclease IRE1 [K08852; EC 2.7.11.1, 3.1.26.-]
- EIF2AK3 (101110042): eukaryotic translation initiation factor 2-alpha kinase 3 isoform X2 [K08860; EC 2.7.11.1]
- XBP1 (100037692): X box-binding protein 1 [K09027]
- ATF6 (541606): cyclic AMP-dependent transcription factor ATF-6 alpha [K09054]
- TPR (101109818): nucleoprotein TPR [K09291]
- HSPA5 (780447): endoplasmic reticulum chaperone BiP [K09490; EC 5.6.1.10]
- KIF5B (100037703): kinesin-1 heavy chain isoform X1 [K10396; EC 5.6.1.3]
- KIF5C (101113663): kinesin heavy chain [K10396; EC 5.6.1.3]
- KIF5A (101119383): kinesin heavy chain isoform X2 [K10396; EC 5.6.1.3]
- KLC1 (101102677): kinesin light chain 1 isoform X3 [K10407]
- KLC2 (101104701): kinesin light chain 2 isoform X1 [K10407]
- KLC4 (101113441): kinesin light chain 4 isoform X2 [K10407]
- KLC3 (101116082): kinesin light chain 3 [K10407]
- DNAH5 (101104179): dynein axonemal heavy chain 5 isoform X2 [K10408]
- DNAH2 (101104254): dynein axonemal heavy chain 2 [K10408]
- DNAH14 (101104330): dynein axonemal heavy chain 14 [K10408]
- DNAH8 (101105194): dynein axonemal heavy chain 8 [K10408]
- DNAH12 (101108960): dynein axonemal heavy chain 12 isoform X1 [K10408]
- DNAH1 (101112094): dynein axonemal heavy chain 1 [K10408]
- DNAH17 (101113255): dynein axonemal heavy chain 17 [K10408]
- DNAH3 (101113559): dynein axonemal heavy chain 3 isoform X1 [K10408]
- DNAH9 (101114286): dynein axonemal heavy chain 9 isoform X1 [K10408]
- DNAH7 (101119280): dynein axonemal heavy chain 7 isoform X1 [K10408]
- DNAH11 (101120490): dynein axonemal heavy chain 11 isoform X2 [K10408]
- DNAH10 (101121295): dynein axonemal heavy chain 10 [K10408]
- DNAH6 (101122589): dynein axonemal heavy chain 6 isoform X1 [K10408]
- DNAI1 (101122250): dynein axonemal intermediate chain 1 isoform X2 [K10409]
- DNALI1 (101114567): axonemal dynein light intermediate polypeptide 1 [K10410]
- DNAL1 (101104495): dynein axonemal light chain 1 [K10411]
- DNAL4 (101106580): dynein axonemal light chain 4 [K10412]
- DCTN2 (101119807): dynactin subunit 2 isoform X3 [K10424]
- DCTN4 (101103473): dynactin subunit 4 isoform X2 [K10426]
- DCTN5 (101105464): dynactin subunit 5 isoform X1 [K10427]
- DCTN6 (101104551): dynactin subunit 6 [K10428]
- MAP1LC3B (101105939): microtubule-associated proteins 1A/1B light chain 3B [K10435]
- MAP1LC3A (101118292): microtubule-associated proteins 1A/1B light chain 3A isoform X2 [K10435]
- MAP1LC3C (101120002): microtubule-associated proteins 1A/1B light chain 3C [K10435]
- 105604794: microtubule-associated proteins 1A/1B light chain 3B-like [K10435]
- SETX (101113739): probable helicase senataxin isoform X1 [K10706; EC 5.6.2.5, 5.6.2.3]
- VAPB (101103170): vesicle-associated membrane protein-associated protein B [K10707]
- DNAI2 (101113084): dynein axonemal intermediate chain 2 isoform X1 [K11143]
- NDUFB11 (101117734): NADH dehydrogenase (ubiquinone) 1 beta subcomplex subunit 11 [K11351]
- NDUFA12 (100270720): NADH dehydrogenase (ubiquinone) 1 alpha subcomplex subunit 12 [K11352]
- NDUFA13 (101104823): NADH dehydrogenase (ubiquinone) 1 alpha subcomplex subunit 13 [K11353]
- HDAC6 (101109245): histone deacetylase 6 isoform X1 [K11407; EC 3.5.1.98]
- TOMM40L (101105120): mitochondrial import receptor subunit TOM40B isoform X1 [K11518]
- TOMM40 (101111570): mitochondrial import receptor subunit TOM40 homolog [K11518]
- DERL1 (100037686): Derlin-1 [K11519]
- 101116816: E3 SUMO-protein ligase RanBP2 [K12172; EC 2.3.2.-]
- CHMP2B (101121224): charged multivesicular body protein 2b [K12192]
- 101104288: TRAF family member-associated NF-kappa-B activator [K12650]
- TANK (101108632): TRAF family member-associated NF-kappa-B activator isoform X2 [K12650]
- 101104501: heterogeneous nuclear ribonucleoprotein A1-like [K12741]
- HNRNPA3 (101105552): heterogeneous nuclear ribonucleoprotein A3 isoform X1 [K12741]
- 101114597: heterogeneous nuclear ribonucleoprotein A1 [K12741]
- 101115685: heterogeneous nuclear ribonucleoprotein A3-like [K12741]
- ALYREF (105606265): THO complex subunit 4 [K12881]
- NCBP1 (101104206): nuclear cap-binding protein subunit 1 [K12882]
- SRSF3 (100135442): serine/arginine-rich splicing factor 3 [K12892]
- SRSF7 (101118771): serine/arginine-rich splicing factor 7 [K12896]
- FUS (101104799): RNA-binding protein FUS [K13098]
- 101103383: heterogeneous nuclear ribonucleoproteins A2/B1-like [K13158]
- HNRNPA2B1 (101107187): heterogeneous nuclear ribonucleoproteins A2/B1 isoform X1 [K13158]
- 101108009: heterogeneous nuclear ribonucleoproteins A2/B1-like [K13158]
- 101123446: heterogeneous nuclear ribonucleoproteins A2/B1-like [K13158]
- 101123501: LOW QUALITY PROTEIN: heterogeneous nuclear ribonucleoproteins A2/B1-like [K13158]
- 105609437: heterogeneous nuclear ribonucleoproteins A2/B1-like [K13158]
- MATR3 (101113235): matrin 3 [K13213]
- NOS1 (443533): nitric oxide synthase 1 isoform X1 [K13240; EC 1.14.13.39]
- NOS2 (443078): nitric oxide synthase, inducible isoform X2 [K13241; EC 1.14.13.39]
- VCP (101109680): transitional endoplasmic reticulum ATPase [K13525]
- SEC13 (101120784): protein SEC13 homolog isoform X2 [K14004]
- NXF1 (101115327): nuclear RNA export factor 1 [K14284]
- 101116890: LOW QUALITY PROTEIN: nuclear RNA export factor 3-like [K14284]
- 101120992: nuclear RNA export factor 2-like [K14284]
- 101123536: nuclear RNA export factor 3-like isoform X1 [K14284]
- 105601901: LOW QUALITY PROTEIN: nuclear RNA export factor 3-like [K14284]
- NXT1 (101103747): NTF2-related export protein 1 [K14285]
- 101109079: NTF2-related export protein 2 [K14285]
- 105604278: NTF2-related export protein 2-like [K14285]
- NXT2 (105605624): NTF2-related export protein 2 isoform X2 [K14285]
- NUP50 (101118939): nuclear pore complex protein Nup50 [K14295]
- NUP153 (101123671): nuclear pore complex protein Nup153 [K14296]
- NUP98 (101117360): nuclear pore complex protein Nup98-Nup96 isoform X1 [K14297]
- RAE1 (101117864): mRNA export factor RAE1 isoform X2 [K14298]
- SEH1L (114110468): nucleoporin SEH1 isoform X1 [K14299]
- NUP133 (101108101): nuclear pore complex protein Nup133 [K14300]
- 105611277: nuclear pore complex protein Nup133 [K14300]
- NUP107 (101106068): nuclear pore complex protein Nup107 [K14301]
- NUP37 (101109606): nuclear pore complex protein Nup37 [K14302]
- NUP160 (101120778): nuclear pore complex protein Nup160 [K14303]
- NUP85 (101110856): nuclear pore complex protein Nup85 [K14304]
- NUP43 (101123306): nuclear pore complex protein Nup43 [K14305]
- NUP62 (101114722): nuclear pore complex protein Nup62 [K14306]
- NUP62CL (101115862): nuclear pore complex protein Nup62 [K14306]
- NUP58 (101115885): nucleoporin p58/p45 [K14307]
- NUP54 (101109017): nuclear pore complex protein Nup54 [K14308]
- NUP93 (101120350): nuclear pore complex protein Nup93 [K14309]
- NUP205 (101101887): nuclear pore complex protein Nup205 [K14310]
- NUP188 (101116552): nuclear pore complex protein Nup188 [K14311]
- NUP155 (101107818): nuclear pore complex protein Nup155 [K14312]
- NUP35 (101117305): nuclear pore complex protein Nup53 [K14313]
- NUP210L (101102613): nuclear pore complex protein Nup210 [K14314]
- NUP210 (101110709): nuclear pore complex protein Nup210 [K14314]
- NDC1 (101119345): nucleoporin NDC1 [K14315]
- POM121L2 (101105288): nuclear pore complex protein Nup121 [K14316]
- POM121C (101114746): nuclear pore complex protein Nup121 [K14316]
- NUP214 (101114502): nuclear pore complex protein Nup214 [K14317]
- NUP88 (101107032): nuclear pore complex protein Nup88 [K14318]
- SQSTM1 (100135450): sequestosome-1 [K14381]
- ACTR1A (101108440): alpha-centractin [K16575]
- ACTR1B (101112894): beta-centractin isoform X1 [K16575]
- ACTR10 (101115545): actin-related protein 10 [K16576]
- 101113335: angiogenin-1-like [K16631; EC 3.1.27.-]
- 105615654: LOW QUALITY PROTEIN: angiogenin-1-like [K16631; EC 3.1.27.-]
- ANXA11 (101105975): annexin A11 isoform X2 [K17095]
- ANXA7 (101118663): annexin A7 isoform X3 [K17095]
- RB1CC1 (101113247): RB1-inducible coiled-coil protein 1 isoform X1 [K17589]
- ATG14 (101119220): beclin 1-associated autophagy-related key regulator [K17889]
- ATG2A (101119171): autophagy-related protein 2 homolog A isoform X1 [K17906]
- ATG2B (101121043): autophagy-related protein 2 homolog B isoform X1 [K17906]
- WIPI1 (101109028): WD repeat domain phosphoinositide-interacting protein 1 isoform X3 [K17908]
- WIPI2 (101109238): WD repeat domain phosphoinositide-interacting protein 2 isoform X1 [K17908]
- AMBRA1 (101117963): activating molecule in BECN1-regulated autophagy protein 1 isoform X1 [K17985]
- GLE1 (101119123): nucleoporin GLE1 [K18723]
- SPG11 (101116484): spatacsin [K19026]
- ATG101 (101112968): autophagy-related protein 101 [K19730]
- OPTN (101106703): optineurin isoform X3 [K19946]
- SIGMAR1 (101116710): sigma non-opioid intracellular receptor 1 isoform X1 [K20719]
- MCU (101115342): calcium uniporter protein, mitochondrial isoform X2 [K20858]
- NRBF2 (101122660): nuclear receptor-binding factor 2 isoform X1 [K21246]
- ULK1 (101117701): serine/threonine-protein kinase ULK1 isoform X1 [K21357; EC 2.7.11.1]
- CHCHD10 (101110091): coiled-coil-helix-coiled-coil-helix domain-containing protein 10 [K22759]
- FIG4 (101113245): phosphatidylinositol 3,5-bisphosphate 5-phosphatase [K22913; EC 3.1.3.-]
- TARDBP (101114038): TAR DNA-binding protein 43 [K23600]
- 101120470: TAR DNA-binding protein 43 [K23600]
- C9orf72 (101111774): guanine nucleotide exchange factor C9orf72 homolog isoform X2 [K23609]
- WDR41 (101112226): WD repeat-containing protein 41 isoform X1 [K23610]
- SMCR8 (101120176): guanine nucleotide exchange protein SMCR8 [K23611]
- ATXN2L (100037683): ataxin-2 [K23625]
- ATXN2 (101106796): ataxin-2 [K23625]

The pathway described above: Amyotrophic lateral sclerosis - Ovis aries (sheep)
KEGG pathway oas05014
Class: Human Diseases > Neurodegenerative disease

Amyotrophic lateral sclerosis (ALS) is a neurodegenerative disorder characterized by a progressive degeneration of motor neurons in the brain and spinal cord. In 90% of patients, ALS is sporadic, with no clear genetic linkage. On the other hand, the remaining 10% of cases show familial inheritance, with mutations in SOD1, TDP43(TARDBP), FUS, or C9orf72 genes being the most frequent causes. In spite of such difference, familial ALS and sporadic ALS have similarities in their pathological features. Proposed disease mechanisms contributing to motor neuron degeneration in ALS are: impaired proteostasis, aberrant RNA processing, mitochondrial disfunction and oxidative stress, microglia activation, and axonal dysfunction.
